Histidine metabolism - Ketobacter alkanivorans
KEGG pathway kak00340
Organism: Ketobacter alkanivorans (Prokaryotes > Bacteria > other Gammaproteobacteria > Ketobacter)
Derived from the reference map by orthology, which does not show that the pathway is active here.
Class: Metabolism > Amino acid metabolism

[Histidine biosynthesis, PRPP => histidine (module M00026, complete in this genome)]
(1) 5-Phospho-alpha-D-ribose 1-diphosphate <=> 1-(5-Phospho-D-ribosyl)-ATP. 1-(5-Phospho-D-ribosyl)-ATP + Diphosphate <=> ATP + 5-Phospho-alpha-D-ribose 1-diphosphate (R01071, EC 2.4.2.17). Catalysed by ATP phosphoribosyltransferase: Kalk_17255; ATP phosphoribosyltransferase regulatory subunit: Kalk_14950.
(2) 1-(5-Phospho-D-ribosyl)-ATP => Phosphoribosyl-AMP. 1-(5-Phospho-D-ribosyl)-ATP + H2O <=> Phosphoribosyl-AMP + Diphosphate (R04035, EC 3.6.1.31). Catalysed by phosphoribosyl-ATP pyrophosphohydrolase: Kalk_07395.
(3) Phosphoribosyl-AMP => 5-(5-Phospho-D-ribosylaminoformimino)-1-(5-phosphoribosyl)-imidazole-4-carboxamide. Phosphoribosyl-AMP + H2O <=> 5-(5-Phospho-D-ribosylaminoformimino)-1-(5-phosphoribosyl)-imidazole-4-carboxamide (R04037, EC 3.5.4.19). Catalysed by phosphoribosyl-AMP cyclohydrolase: Kalk_01255.
(4) 5-(5-Phospho-D-ribosylaminoformimino)-1-(5-phosphoribosyl)-imidazole-4-carboxamide <=> N-(5'-Phospho-D-1'-ribulosylformimino)-5-amino-1-(5''-phospho-D-ribosyl)-4-imidazolecarboxamide (R04640, EC 5.3.1.16). Catalysed by phosphoribosylformimino-5-aminoimidazole carboxamide ribotide isomerase: hisA (Kalk_08525).
(5) N-(5'-Phospho-D-1'-ribulosylformimino)-5-amino-1-(5''-phospho-D-ribosyl)-4-imidazolecarboxamide => D-erythro-1-(Imidazol-4-yl)glycerol 3-phosphate. N-(5'-Phospho-D-1'-ribulosylformimino)-5-amino-1-(5''-phospho-D-ribosyl)-4-imidazolecarboxamide + L-Glutamine <=> D-erythro-1-(Imidazol-4-yl)glycerol 3-phosphate + 1-(5'-Phosphoribosyl)-5-amino-4-imidazolecarboxamide + L-Glutamate (R04558, EC 4.3.2.10). Catalysed by imidazole glycerol-phosphate synthase subunit HisF: Kalk_08520; imidazole glycerol-phosphate synthase subunit HisH: hisH (Kalk_08530).
(6) D-erythro-1-(Imidazol-4-yl)glycerol 3-phosphate => 3-(Imidazol-4-yl)-2-oxopropyl phosphate. D-erythro-1-(Imidazol-4-yl)glycerol 3-phosphate <=> 3-(Imidazol-4-yl)-2-oxopropyl phosphate + H2O (R03457, EC 4.2.1.19). Catalysed by imidazoleglycerol-phosphate dehydratase: Kalk_08535.
(7) 3-(Imidazol-4-yl)-2-oxopropyl phosphate <=> L-Histidinol phosphate. L-Histidinol phosphate + 2-Oxoglutarate <=> 3-(Imidazol-4-yl)-2-oxopropyl phosphate + L-Glutamate (R03243, EC 2.6.1.9). Catalysed by histidinol-phosphate aminotransferase: Kalk_03680, Kalk_17265.
(8) L-Histidinol phosphate => L-Histidinol. Reaction R03013. No gene is listed for this step.
(9) L-Histidinol => L-Histidinal. L-Histidinol + NAD+ <=> L-Histidinal + NADH + H+ (R03012, EC 1.1.1.23). Catalysed by histidinol dehydrogenase: hisD (Kalk_17260).
(10) L-Histidinal => L-Histidine. L-Histidinal + H2O + NAD+ <=> L-Histidine + NADH + H+ (R01163, EC 1.1.1.23). Catalysed by histidinol dehydrogenase: hisD.

[Further reactions]
  L-Histidine => Hercynine. L-Histidine + 3 S-Adenosyl-L-methionine + H+ <=> Hercynine + 3 S-Adenosyl-L-homocysteine (R01169, EC 2.1.1.44). Catalysed by L-histidine Nalpha-methyltransferase: egtD (Kalk_09500).
  Imidazole-4-acetaldehyde => Imidazole-4-acetate. Imidazole-4-acetaldehyde + NAD+ + H2O <=> Imidazole-4-acetate + NADH + H+ (R04065, EC 1.2.1.3). Catalysed by aldehyde dehydrogenase (NAD+): Kalk_16740.
  N-Methylhistamine => Methylimidazole acetaldehyde. N-Methylhistamine + H2O + Oxygen <=> Methylimidazole acetaldehyde + Ammonia + Hydrogen peroxide (R04674, EC 1.4.3.4). Catalysed by monoamine oxidase: Kalk_11460.

[Modules complete in this genome]
  Histidine biosynthesis, PRPP => histidine (M00026)
